AGORA2 Shigella flexneri 5a str M90T: Valine, leucine, and isoleucine metabolism
Organism: Shigella flexneri 5a str M90T
29 reactions and 28 genes.

- 2 isobutyryl-CoA(4-) + O2 -> 2 2-Methylprop-2-enoyl-CoA + 2 H2O in the cytosol. acyl-CoA dehydrogenase (Isobutiryl-CoA) (EC 1.3.8.1), encoded by Shigella_flexneri_5a_str_M90T__.RAST.CDS.3220.
- (R)-2,3-Dihydroxy-3-methylbutanoate -> 3-methyl-2-oxobutanoate + H2O in the cytosol. dihydroxy-acid dehydratase (2,3-dihydroxy-3-methylbutanoate) (EC 4.2.1.9), encoded by 1086030.3.4040.peg.
- 3-Carboxy-3-hydroxy-4-methylpentanoate + CoA + H+ <-> 3-methyl-2-oxobutanoate + Acetyl-CoA + H2O in the cytosol. 3-methyl-2-oxobutanoate synthase (EC 2.3.3.13, 4.1.3.12), encoded by 1086030.3.72.peg.
- 2-Oxoglutarate + L-valine <-> 3-methyl-2-oxobutanoate + L-glutamate in the cytosol. Valine Transaminase (EC 2.6.1.42, 2.6.1.6), encoded by 1086030.3.4041_18.peg.
- Pyruvate + L-valine <-> 3-methyl-2-oxobutanoate + L-alanine in the cytosol. Valine-pyruvate aminotransferase, reversible (EC 2.6.1.66), encoded by 1086030.3.4287.peg.
- 2-Oxoglutarate + L-isoleucine <-> 3-methyl-2-oxopentanoate + L-glutamate in the cytosol. Isoleucine Transaminase (EC 2.6.1.42), encoded by 1086030.3.4041_18.peg.
- 3-methyl-2-oxopentanoate + CoA + NAD+ -> 2-methylbutanoyl-CoA(4-) + CO2 + NADH in the cytosol. 2-oxoisovalerate dehydrogenase (acylating; 3-methyl-2-oxopentanoate) (EC 1.2.1.25), no gene assigned.
- 2 2-methylbutanoyl-CoA(4-) + O2 -> 2 2-methylcrotonoyl-CoA(4-) + 2 H2O in the cytosol. (S)-2-methylbutanoyl-CoA:oxygen 2,3-oxidoreductase (EC 1.3.8.1), encoded by Shigella_flexneri_5a_str_M90T__.RAST.CDS.3220.
- 2-Oxoglutarate + L-leucine <-> 4-methyl-2-oxopentanoate + L-glutamate in the cytosol. Leucine Transaminase (EC 2.6.1.42, 2.6.1.6, 2.6.1.67), encoded by 1086030.3.4041_18.peg.
- 4-methyl-2-oxopentanoate + CoA + NAD+ <-> CO2 + Isovaleryl-CoA + NADH in the cytosol. 2-oxoisovalerate dehydrogenase (acylating; 4-methyl-2-oxopentaoate) (EC 1.2.1.25), no gene assigned.
- 3-hydroxy-2-methylpropanoate + NAD+ -> 2-methyl-3-oxopropanoate + H+ + NADH in the cytosol. 3 hydroxyisobutyrate dehydrogenase (EC 1.1.1.31), encoded by Shigella_flexneri_5a_str_M90T__.RAST.CDS.800 or Shigella_flexneri_5a_str_M90T__.RAST.CDS.4388.
- D-erythro-3-Methylmalate + NAD+ -> 2-Oxobutanoate + CO2 + NADH in the cytosol. (2R,3S)-3-methylmalate:NAD+ oxidoreductase, encoded by 1086030.3.71.peg.
- 2-Oxobutanoate + Hydroxy ethyl Thiamin diphosphate <-> (S)-2-Aceto-2-hydroxybutanoate + Thiamine diphosphate in the cytosol. (S)-2-Aceto-2-hydroxybutanoate pyruvate-lyase (carboxylating) (EC 2.2.1.6), encoded by 1086030.3.4042_7.peg or 1086030.3.4043_6.peg or 1086030.3.4149_6.peg or 1086030.3.4150_7.peg or 1086030.3.75_6.peg or 1086030.3.76_7.peg.
- (S)-2-Aceto-2-hydroxybutanoate <-> (R)-3-Hydroxy-3-methyl-2-oxopentanoate in the cytosol. (S)-2-Aceto-2-hydroxybutanoate isomerase (EC 1.1.1.86, 5.4.99.3), encoded by Shigella_flexneri_5a_str_M90T__.RAST.CDS.4317.
- (R)-2,3-Dihydroxy-3-methylpentanoate + NADP+ <-> (R)-3-Hydroxy-3-methyl-2-oxopentanoate + H+ + NADPH in the cytosol. (R)-2,3-Dihydroxy-3-methylpentanoate:NADP+ oxidoreductase (EC 1.1.1.86), encoded by Shigella_flexneri_5a_str_M90T__.RAST.CDS.4317.
- (S)-2-Aceto-2-hydroxybutanoate + H+ + NADPH <-> (R)-2,3-Dihydroxy-3-methylpentanoate + NADP+ in the cytosol. ketol-acid reductoisomerase (2-Acetolactate) (EC 1.1.1.86), encoded by 1086030.3.4037.peg.
- (R)-2,3-Dihydroxy-3-methylpentanoate -> 3-methyl-2-oxopentanoate + H2O in the cytosol. Dihydroxy-acid dehydratase (2,3-dihydroxy-3-methylpentanoate) (EC 4.2.1.9), encoded by 1086030.3.4040.peg.
- H+ + Pyruvate + Thiamine diphosphate -> CO2 + Hydroxy ethyl Thiamin diphosphate in the cytosol. pyruvatethiamin diphosphate acetaldehydetransferase (EC 2.2.1.6), encoded by ((Shigella_flexneri_5a_str_M90T__.RAST.CDS.4311 or Shigella_flexneri_5a_str_M90T__.RAST.CDS.3482 or Shigella_flexneri_5a_str_M90T__.RAST.CDS.4201) and (Shigella_flexneri_5a_str_M90T__.RAST.CDS.4200 or Shigella_flexneri_5a_str_M90T__.RAST.CDS.3481 or Shigella_flexneri_5a_str_M90T__.RAST.CDS.4312)) or Shigella_flexneri_5a_str_M90T__.RAST.CDS.3444.
- (S)-2-Acetolactate + Thiamine diphosphate <-> Hydroxy ethyl Thiamin diphosphate + Pyruvate in the cytosol. 2-Acetolactate pyruvate-lyase (carboxylating) (EC 2.2.1.6), encoded by 1086030.3.4042_7.peg or 1086030.3.4043_6.peg or 1086030.3.4149_6.peg or 1086030.3.4150_7.peg or 1086030.3.75_6.peg or 1086030.3.76_7.peg.
- S-Acetyldihydrolipoamide + Thiamine diphosphate -> Hydroxy ethyl Thiamin diphosphate + lipoamide in the cytosol. Lipoamide synthase (EC 1.2.4.1), encoded by Shigella_flexneri_5a_str_M90T__.RAST.CDS.3444.
- 3-Carboxy-2-hydroxy-4-methylpentanoate + NAD+ <-> 3-Carboxy-4-methyl-2-oxopentanoate + H+ + NADH in the cytosol. 3-isopropylmalate dehydrogenase (EC 1.1.1.85), encoded by 1086030.3.71.peg.
- 3-Carboxy-4-methyl-2-oxopentanoate + H+ -> 4-methyl-2-oxopentanoate + CO2 in the cytosol. 2-Oxo-4-methyl-3-carboxypentanoate decarboxylation (EC 1.1.1.85), no gene assigned.
- 3-Carboxy-2-hydroxy-4-methylpentanoate <-> 2-Isopropylmaleate + H2O in the cytosol. 3-isopropylmalate dehydratase (EC 4.2.1.33), encoded by 1086030.3.69_16.peg or 1086030.3.70_15.peg.
- 2-Isopropylmaleate + H2O <-> 3-Carboxy-3-hydroxy-4-methylpentanoate in the cytosol. 2-isopropylmalate hydratase (EC 4.2.1.33), encoded by 1086030.3.69_16.peg or 1086030.3.70_15.peg.
- (R)-2,3-Dihydroxy-3-methylbutanoate + NADP+ <-> (S)-2-Acetolactate + H+ + NADPH in the cytosol. ketol-acid reductoisomerase (2,3-dihydroxy-3-methylbutanoate) (EC 1.1.1.86), encoded by 1086030.3.4037.peg.
- (S)-2-Acetolactate <-> 2-Oxo-3-hydroxyisovalerate in the cytosol. (S)-2-Acetolactate isomerase (EC 5.4.99.3, 1.1.1.86), encoded by 1086030.3.4037.peg.
- (R)-2,3-Dihydroxy-3-methylbutanoate + NADP+ <-> 2-Oxo-3-hydroxyisovalerate + H+ + NADPH in the cytosol. ketol-acid reductoisomerase (2,3-dihydroxy-3-methylbutanoate) (EC 1.1.1.86), encoded by 1086030.3.4037.peg.
- 2-methylacetoacetyl-CoA(4-) + CoA -> Acetyl-CoA + Propanoyl-CoA in the cytosol. 2-Methylacetyl-CoA thiolase (EC 2.3.1.16), encoded by Shigella_flexneri_5a_str_M90T__.RAST.CDS.4387 or Shigella_flexneri_5a_str_M90T__.RAST.CDS.799.
- H+ + (S)-methylmalonyl-CoA(5-) -> CO2 + Propanoyl-CoA in the cytosol. Methylmalonyl Coenzyme A Decarboxylase (EC 4.1.1.9), encoded by Shigella_flexneri_5a_str_M90T__.RAST.CDS.193.